Threonine and Lysine Metabolism in Marivita geojedonensis DPG 138
Subsystem of EMBL GEMs Marivita geojedonensis DPG 138, a genome-scale metabolic model of Marivita geojedonensis DPG 138. It holds 12 reactions and 16 genes.
The model file names no subsystems; reactions are grouped by the subsystem or pathway that their identifiers have in BiGG, VMH, KEGG or MetaCyc, so a group may be only a fragment of its pathway.

- L-Aspartate + ATP ⇌ 4-Phospho-L-aspartate + ADP in the cytosol. Aspartate kinase (EC 2.7.2.4), encoded by WP_085635150.1 or WP_085636032.1.
- L-Aspartate 4-semialdehyde + NADP+ + Phosphate ⇌ 4-Phospho-L-aspartate + H+ + NADPH in the cytosol. Aspartate-semialdehyde dehydrogenase (EC 1.2.1.11), encoded by WP_085636713.1.
- L-Allo-threonine + NADP+ ⇌ L-2-Amino-3-oxobutanoate + H+ + NADPH in the cytosol. L-allo-threonine dehydrogenase (EC 1.1.1.381), no gene assigned.
- L-Homoserine + NADP+ ⇌ L-Aspartate 4-semialdehyde + H+ + NADPH in the cytosol. Homoserine dehydrogenase (NADPH) (EC 1.1.1.3), encoded by WP_085640537.1.
- L-Aspartate 4-semialdehyde + Pyruvate → 2,3-Dihydrodipicolinate + H+ + 2 H2O in the cytosol. Dihydrodipicolinate synthase, encoded by WP_085634927.1 or WP_085636096.1 or WP_085637037.1.
- 2,3-Dihydrodipicolinate + H+ + NADPH → NADP+ + 2,3,4,5-Tetrahydrodipicolinate in the cytosol. Dihydrodipicolinate reductase (NADPH) (EC 1.3.1.26), encoded by WP_085634936.1.
- H2O + Succinyl-CoA + 2,3,4,5-Tetrahydrodipicolinate → CoA + N-Succinyl-2-L-amino-6-oxoheptanedioate in the cytosol. Tetrahydrodipicolinate succinylase (EC 2.3.1.117), encoded by WP_085636720.1.
- 2-Oxoglutarate + N-Succinyl-LL-2,6-diaminoheptanedioate ⇌ L-Glutamate + N-Succinyl-2-L-amino-6-oxoheptanedioate in the cytosol. Succinyldiaminopimelate transaminase (EC 2.6.1.17), encoded by WP_085635439.1 or WP_085635520.1.
- H2O + N-Succinyl-LL-2,6-diaminoheptanedioate → LL-2,6-Diaminoheptanedioate + Succinate in the cytosol. Succinyl-diaminopimelate desuccinylase (EC 3.5.1.18), encoded by WP_085634918.1 or WP_085636728.1.
- LL-2,6-Diaminoheptanedioate ⇌ Meso-2,6-Diaminoheptanedioate in the cytosol. Diaminopimelate epimerase (EC 5.1.1.7), encoded by WP_085634737.1.
- Meso-2,6-Diaminoheptanedioate + H+ → CO2 + L-Lysine in the cytosol. Diaminopimelate decarboxylase (EC 4.1.1.20), encoded by WP_085640810.1.
- H2O + O-Phospho-L-homoserine → Phosphate + L-Threonine in the cytosol. Threonine synthase (EC 4.2.3.1), encoded by WP_085636009.1.